Nucleotide Metabolism in Flavobacterium degerlachei DSM 15718
Subsystem of EMBL GEMs Flavobacterium degerlachei DSM 15718, a genome-scale metabolic model of Flavobacterium degerlachei DSM 15718. It holds 4 reactions and 4 genes.
The model file names no subsystems; reactions are grouped by the subsystem or pathway that their identifiers have in BiGG, VMH, KEGG or MetaCyc, so a group may be only a fragment of its pathway.

- AMP + Inorganic triphosphate <=> ADP + Diphosphate in the cytosol. Adenylate kinase (Inorganic triphosphate) (EC 2.7.4.3), encoded by WP_091430387.1.
- CMP + H+ + H2O => Ammonium + UMP in the cytosol. CMP deaminase (EC 3.5.4.12), encoded by WP_091434995.1.
- ATP + Ammonium + UTP => ADP + CTP + 2 H+ + Phosphate in the cytosol. CTP synthase  NH3 (EC 6.3.4.2), encoded by WP_091429684.1.
- H+ + H2O + 5-Methylcytosine <=> Ammonium + Thymine in the cytosol. 5-Methylcytosine aminohydrolase (EC 3.5.4.1), encoded by WP_091435022.1.